Folate biosynthesis in Porphyrobacter LM 6

Genome GCF_001720465.1 (Alphaproteobacteria); 7 of 9 orthologous groups present.

- FolE, GTP cyclohydrolase I (COG0302; EC 3.5.4.16): BG023_RS08470 (WP_069311219.1, 208 aa)
- PhoA, Alkaline phosphatase (COG1785; EC 3.1.3.1): BG023_RS02965 (WP_083234498.1, 474 aa)
- FolB, Dihydroneopterin aldolase (COG1539; EC 4.1.2.25): BG023_RS07200 (WP_069309860.1, 128 aa)
- FolK, 7,8-dihydro-6-hydroxymethylpterin-pyrophosphokinase (COG0801; EC 2.7.6.3): BG023_RS03635 (WP_069309258.1, 162 aa)
- FolP, Dihydropteroate synthase (COG0294; EC 2.5.1.15): BG023_RS06775 (WP_069309785.1, 371 aa)
- FolC, Folylpolyglutamate synthase/Dihydrofolate synthase (COG0285; EC 6.3.2.12;EC 6.3.2.17): BG023_RS10880 (WP_069310474.1, 430 aa)
- FolA, Dihydrofolate reductase (COG0262; EC 1.5.1.3): BG023_RS02595 (WP_069309077.1, 167 aa)
Not found in this genome: FolE2 (COG1469), NIF3 (COG0327)
